Protoporphyrin-IX biosynthesis in Tatumella ptyseos ATCC 33301

Class: Porphyrin-containing compound metabolism. Proteins placed by automatic annotation (unreviewed entries).

Sub-pathway: 5-aminolevulinate from L-glutamyl-tRNA(Glu)
Step 1 of 2: glutamyl-tRNA reductase (EC 1.2.1.70). Genes: hemA (GTPT_2427, A0A085JDX0)
  (S)-4-amino-5-oxopentanoate + tRNA(Glu) + NADP(+) = L-glutamyl-tRNA(Glu) + NADPH + H(+) [RHEA:12344]
Step 2 of 2: glutamate-1-semialdehyde 2,1-aminomutase (EC 5.4.3.8). Genes: hemL (GTPT_1225, A0A085JJP6)
  (S)-4-amino-5-oxopentanoate = 5-aminolevulinate [RHEA:14265]

Sub-pathway: coproporphyrinogen-III from 5-aminolevulinate
Step 1 of 4: porphobilinogen synthase (EC 4.2.1.24). Genes: hemB (GTPT_0466, A0A085JP96)
  2 5-aminolevulinate = porphobilinogen + 2 H2O + H(+) [RHEA:24064]
Step 2 of 4: hydroxymethylbilane synthase (EC 2.5.1.61). Genes: hemC (GTPT_0811, A0A085JL81)
  4 porphobilinogen + H2O = hydroxymethylbilane + 4 NH4(+) [RHEA:13185]
Step 3 of 4: uroporphyrinogen-III synthase (EC 4.2.1.75). Genes: GTPT_0810 (A0A085JL80)
  hydroxymethylbilane = uroporphyrinogen III + H2O [RHEA:18965]
Step 4 of 4: uroporphyrinogen decarboxylase (EC 4.1.1.37). Genes: hemE (GTPT_0314, A0A085JPN8)
  uroporphyrinogen III + 4 H(+) = coproporphyrinogen III + 4 CO2 [RHEA:19865]

Sub-pathway: protoporphyrinogen-IX from coproporphyrinogen-III (AdoMet route)
Step 1 of 1: coproporphyrinogen dehydrogenase (EC 1.3.98.3). Genes: hemN (GTPT_0525, A0A085JPF5)
  coproporphyrinogen III + 2 S-adenosyl-L-methionine = protoporphyrinogen IX + 2 5'-deoxyadenosine + 2 L-methionine + 2 CO2 [RHEA:15425]

Sub-pathway: protoporphyrinogen-IX from coproporphyrinogen-III (O2 route)
Step 1 of 1: coproporphyrinogen oxidase (EC 1.3.3.3). Genes: hemF (GTPT_1515, A0A085JHX0)
  coproporphyrinogen III + O2 + 2 H(+) = protoporphyrinogen IX + 2 CO2 + 2 H2O [RHEA:18257]

Sub-pathway: protoporphyrin-IX from protoporphyrinogen-IX
Step 1 of 1: protoporphyrinogen IX dehydrogenase (quinone) (EC 1.3.5.3). Genes: hemG (GTPT_0859, A0A085JL62)
  protoporphyrinogen IX + 3 a menaquinone = protoporphyrin IX + 3 a menaquinol [RHEA:27409]
  protoporphyrinogen IX + 3 a quinone = protoporphyrin IX + 3 a quinol [RHEA:65032]
  protoporphyrinogen IX + 3 a ubiquinone = protoporphyrin IX + 3 a ubiquinol [RHEA:63936]
